MapMan bin: Secondary metabolism > terpenoids > terpenoid synthesis > cycloartenol synthesis > squalene synthase
Species: Ostreococcus lucimarinus
Database: MapMan bin assignment (Mercator4 X4, Ensembl Plants 39)
Identifier: 9.1.3.3.1
Parent bin: Secondary metabolism > terpenoids > terpenoid synthesis > cycloartenol synthesis

Genes assigned to this bin (1):
- OSTLU_31144 (hypothetical protein)
